Clusters of the STRING functional association network
Organism: Acinetobacter schindleri

Mixed, incl. mRNA processing, and K Homology domain, type 2: APX63288.1, APX63289.1, era, rnc, APX63292.1
Cytochrome complex assembly, and Ribosome hibernation promoting factor/RaiA: APX61568.1, APX61569.1, dsbD, APX62349.1, dsbG
Mixed, incl. Nickel cation binding, and Branched-chain amino acid transmembrane transporter activity: APX61546.1, amiB, amiE, urtE, urtD, APX61552.1, urtB, APX61554.1, APX62886.1, ureC, ureB, ureA, ureD, ureG, ureF, ureE, APX62894.1
Nickel cation binding: ureC, ureB, ureA, ureD, ureG, ureF, ureE
Branched-chain amino acid transmembrane transporter activity, and Periplasmic binding protein-like I: urtE, urtD, APX61552.1, urtB, APX61554.1
Mixed, incl. Peptidase M20, and Formamidase activity: APX63329.1, APX63330.1, APX63331.1, APX63737.1, APX63738.1
Mixed, incl. Oxidoreductase activity, acting on a sulfur group of donors, disulfide as acceptor, and Glutaredoxin: msrA-1, APX63186.1, msrB-1, APX63707.1, APX63708.1, msrA-2, APX63710.1, msrB-2, APX63712.1, APX63713.1, APX63714.1, APX63716.1, msrB-3, msrA-3, APX63730.1, APX63731.1, APX63732.1, APX63733.1, APX63734.1, APX63735.1
Mixed, incl. Oxidoreductase activity, acting on a sulfur group of donors, disulfide as acceptor, and Glutaredoxin: msrA-1, APX63186.1, msrB-1, APX63707.1, APX63708.1, msrA-2, APX63710.1, msrB-2, APX63712.1, APX63713.1, APX63714.1, APX63716.1
Mixed, incl. Glutaredoxin, and Cupin: APX63707.1, APX63708.1, msrA-2, APX63710.1, msrB-2, APX63712.1
Mixed, incl. Oxidoreductase activity, acting on a sulfur group of donors, disulfide as acceptor, and CorA, cytoplasmic domain: msrB-3, msrA-3, APX63730.1, APX63731.1, APX63732.1, APX63733.1, APX63734.1, APX63735.1
Mixed, incl. Septum digestion after cytokinesis, and Protein of unknown function DUF2750: APX61593.1, APX61594.1, APX61597.1, APX61598.1, APX61599.1, APX62968.1, APX62969.1, APX62970.1, APX62971.1, APX62972.1
Mixed, incl. Protein of unknown function DUF2750, and Domain in cystathionine beta-synthase and other proteins.: APX62968.1, APX62969.1, APX62970.1, APX62971.1, APX62972.1
Mixed, incl. Septum digestion after cytokinesis, and Putative zinc- or iron-chelating domain: APX61593.1, APX61594.1, APX61597.1, APX61598.1, APX61599.1
Mixed, incl. Sel1-like repeat, and TonB-dependent siderophore receptor: APX61869.1, metW, metX, APX61875.1, APX61876.1, APX61877.1, APX61878.1, APX61879.1, APX61941.1, APX62411.1, APX62803.1, APX62804.1, APX63200.1, APX63201.1, APX63216.1, APX63217.1, APX63381.1, APX63383.1, APX63384.1, APX63385.1, APX63386.1, APX63387.1, APX63603.1, APX63604.1, APX63805.1, APX63806.1, APX63807.1
Mixed, incl. Sel1-like repeat, and TonB-dependent siderophore receptor: APX61869.1, metW, metX, APX61875.1, APX61876.1, APX61877.1, APX61878.1, APX61879.1, APX61941.1, APX62411.1, APX63216.1, APX63217.1, APX63381.1, APX63383.1, APX63384.1, APX63385.1, APX63386.1, APX63387.1, APX63603.1, APX63604.1
Sel1-like repeat, and TonB-dependent siderophore receptor: APX61869.1, metW, metX, APX61875.1, APX61876.1, APX61877.1, APX61878.1, APX61879.1, APX61941.1, APX63387.1, APX63604.1
Sel1-like repeat, and Succinyltransferase activity: APX61869.1, metW, metX, APX61941.1, APX63387.1, APX63604.1
TonB-dependent siderophore receptor, and Monosaccharide binding: APX61875.1, APX61876.1, APX61877.1, APX61878.1, APX61879.1
Mixed, incl. PepSY-associated TM region, and Protein of unknown function (DUF541): APX62411.1, APX63216.1, APX63217.1, APX63381.1, APX63383.1, APX63384.1, APX63385.1, APX63386.1
Mixed, incl. Peptidase M48, and Outer membrane-bounded periplasmic space: APX62803.1, APX62804.1, APX63200.1, APX63201.1, APX63805.1, APX63806.1, APX63807.1
Mixed, incl. HI0933-like insert domain superfamily, and Nucleoplasm: APX61763.1, APX61764.1, yacG, APX61766.1, APX61767.1, APX61768.1, APX63358.1, APX63359.1, APX63360.1, APX63540.1, APX63541.1, APX63542.1, APX63543.1
Mixed, incl. HI0933-like protein, and Amine catabolic process: APX63358.1, APX63359.1, APX63360.1, APX63540.1, APX63541.1, APX63542.1, APX63543.1
Mixed, incl. Nucleoplasm, and ATPase regulator activity: APX61763.1, APX61764.1, yacG, APX61766.1, APX61767.1, APX61768.1
Mixed, incl. RelA/SpoT, and rRNA 2-O-methylation: APX63689.1, relA, rlmD, APX63692.1, APX63991.1, rlmB
Mixed, incl. FMN binding, and Solute-binding protein AdeT 1/2: APX61469.1, APX61470.1, APX61471.1, APX61472.1, APX61473.1, APX61474.1, erpA, APX61774.1, APX61775.1, APX61776.1, APX61777.1, APX61778.1, APX61779.1, APX61780.1, APX61873.1, APX61874.1, APX61996.1, APX61997.1, dusC, APX62281.1, APX62282.1, APX62283.1, APX62284.1, APX62285.1, APX62304.1, APX62305.1, APX62453.1, APX62454.1, APX62508.1, APX62509.1, APX62510.1, APX62539.1, APX62540.1, APX62541.1, APX62542.1, dusB, APX62594.1, APX62601.1, APX62602.1, APX62603.1, APX62680.1, APX62681.1, APX62682.1, APX62697.1, APX62698.1, APX62833.1, APX62834.1, APX62835.1, APX62956.1, APX62957.1, APX62958.1, APX62959.1, APX62960.1, APX62961.1, APX63162.1, APX63163.1, APX63259.1
Mixed, incl. FMN binding, and DNA synthesis involved in DNA repair: APX61774.1, APX61775.1, APX61776.1, APX61777.1, APX61778.1, APX61779.1, APX61780.1, APX61873.1, APX61874.1, APX61996.1, APX61997.1, dusC, APX62281.1, APX62282.1, APX62283.1, APX62284.1, APX62285.1, APX62304.1, APX62305.1, APX62453.1, APX62454.1, APX62508.1, APX62509.1, APX62510.1, APX62539.1, APX62540.1, APX62541.1, APX62542.1, dusB, APX62594.1, APX62601.1, APX62602.1, APX62603.1, APX62680.1, APX62681.1, APX62682.1, APX62697.1, APX62698.1, APX62833.1, APX62834.1, APX62835.1, APX62956.1, APX62957.1, APX62958.1, APX62959.1, APX62960.1, APX62961.1, APX63162.1, APX63163.1, APX63259.1
FMN binding, and Glycerophospholipid biosynthetic process: APX61873.1, APX61874.1, APX61996.1, APX61997.1, dusC, APX62281.1, APX62282.1, APX62283.1, APX62284.1, APX62285.1, APX62304.1, APX62305.1, APX62453.1, APX62454.1, APX62508.1, APX62509.1, APX62510.1, APX62539.1, APX62540.1, APX62541.1, APX62542.1, dusB, APX62594.1, APX62601.1, APX62602.1, APX62603.1, APX62680.1, APX62681.1, APX62682.1, APX62697.1, APX62698.1, APX62833.1, APX62834.1, APX62835.1, APX62956.1, APX62957.1, APX62958.1, APX62959.1, APX62960.1, APX62961.1, APX63162.1, APX63163.1, APX63259.1
FMN binding, and Helix-turn-helix of DDE superfamily endonuclease: APX61873.1, APX61874.1, APX61996.1, APX61997.1, APX62281.1, APX62282.1, APX62283.1, APX62284.1, APX62285.1, APX62304.1, APX62305.1, APX62453.1, APX62454.1, APX62508.1, APX62509.1, APX62510.1, APX62601.1, APX62602.1, APX62603.1, APX62680.1, APX62681.1, APX62682.1, APX62697.1, APX62698.1, APX62833.1, APX62834.1, APX62835.1, APX62956.1, APX62957.1, APX62958.1, APX62959.1, APX62960.1, APX62961.1, APX63162.1, APX63163.1, APX63259.1
FMN binding, and NlpE N-terminal domain: APX61873.1, APX61874.1, APX61996.1, APX61997.1, APX62281.1, APX62282.1, APX62283.1, APX62284.1, APX62285.1, APX62304.1, APX62305.1, APX62453.1, APX62454.1, APX62508.1, APX62509.1, APX62510.1, APX62601.1, APX62602.1, APX62603.1, APX62680.1, APX62681.1, APX62682.1, APX62697.1, APX62698.1, APX62833.1, APX62834.1, APX62835.1, APX63162.1, APX63163.1, APX63259.1
FMN binding, and DDE transposase sub-family: APX61873.1, APX61874.1, APX61996.1, APX61997.1, APX62304.1, APX62305.1, APX62453.1, APX62454.1, APX62508.1, APX62509.1, APX62510.1, APX62601.1, APX62602.1, APX62603.1, APX62680.1, APX62681.1, APX62682.1, APX62697.1, APX62698.1, APX62833.1, APX62834.1, APX62835.1, APX63162.1, APX63163.1, APX63259.1
FMN binding, and DDE transposase sub-family: APX61873.1, APX61874.1, APX61996.1, APX61997.1, APX62304.1, APX62305.1, APX62453.1, APX62454.1, APX62508.1, APX62509.1, APX62510.1, APX62680.1, APX62681.1, APX62682.1, APX62697.1, APX62698.1, APX63162.1, APX63163.1, APX63259.1
FMN binding: APX61873.1, APX61874.1, APX61996.1, APX61997.1, APX62304.1, APX62305.1, APX62453.1, APX62454.1, APX62697.1, APX62698.1, APX63162.1, APX63163.1, APX63259.1
Mixed, incl. NlpE N-terminal domain, and Helix_turn_helix, Lux Regulon: APX62281.1, APX62282.1, APX62283.1, APX62284.1, APX62285.1
Mixed, incl. Molecular adaptor activity, and Regulation of protein localization: APX62956.1, APX62957.1, APX62958.1, APX62959.1, APX62960.1, APX62961.1
Mixed, incl. tRNA-dihydrouridine synthase, and Phospholipid catabolic process: dusC, APX62539.1, APX62540.1, APX62541.1, APX62542.1, dusB, APX62594.1
DNA synthesis involved in DNA repair, and Transposase, IS4-like: APX61776.1, APX61777.1, APX61778.1, APX61779.1, APX61780.1
Solute-binding protein AdeT 1/2, and FeS cluster insertion protein: APX61469.1, APX61470.1, APX61471.1, APX61472.1, APX61473.1, APX61474.1, erpA
Mixed, incl. HTH-like domain, and Helix-turn-helix domain: APX62562.1, APX62563.1, APX62564.1, APX62565.1, APX62566.1
Mixed, incl. Glycosyl transferase, family 25, and Solute carrier family 13: APX61785.1, APX61786.1, APX61788.1, APX61983.1, APX61984.1, APX61985.1, APX61986.1, APX61987.1, APX61988.1, APX61989.1, APX61990.1, APX61991.1
Glycosyl transferase, family 25, and Nucleotide-diphospho-sugar transferases: APX61983.1, APX61984.1, APX61985.1, APX61986.1, APX61987.1
